L-phenylalanine biosynthesis in Halalkalibacter wakoensis JCM 9140

Class: Amino-acid biosynthesis. Proteins placed by automatic annotation (unreviewed entries).

Sub-pathway: phenylpyruvate from prephenate
Step 1 of 1: prephenate dehydratase (EC 4.2.1.51). Genes: JCM9140_1936 (W4Q3J0)
  prephenate + H(+) = 3-phenylpyruvate + CO2 + H2O [RHEA:21648]
